Nicotinate and nicotinamide metabolism in unclassified Bacteroides (metagenomic species pangenome msp_0267)
Subsystem of Gut microbiome atlas model msp_0267, a genome-scale metabolic model of unclassified Bacteroides (metagenomic species pangenome msp_0267). It holds 17 reactions.
The model file names no subsystems; reactions are grouped by the subsystem or pathway that their identifiers have in BiGG, VMH, KEGG or MetaCyc, so a group may be only a fragment of its pathway.

reaction | equation | compartment | EC | gene rule | PMID
rxn00076: NAD+ phosphohydrolase | H2O + NAD → AMP + Nicotinamide ribonucleotide | cytosol | 3.6.1.22, 3.6.1.9 | - | -
rxn00105: ATP:nicotinamide-nucleotide adenylyltransferase | ATP + Nicotinamide ribonucleotide ⇌ NAD + PPi | cytosol | 2.7.7.1, 2.7.7.18 | - | -
rxn01669: Nicotinamide-D-ribonucleotide amidohydrolase | H2O + Nicotinamide ribonucleotide → NH3 + Nicotinate ribonucleotide | cytosol | 3.5.1.42 | - | -
rxn01265: Nicotinate D-ribonucleotide:pyrophosphate phosphoribosyltransferase | PPi + Nicotinate ribonucleotide ⇌ H+ + PRPP + Niacin | cytosol | 2.4.2.11 | - | -
rxn02402: Nicotinate-nucleotide:pyrophosphate phosphoribosyltransferase | CO2 + PPi + Nicotinate ribonucleotide ⇌ 2 H+ + PRPP + Quinolinate | cytosol | 2.4.2.19 | - | -
rxn01647: Nicotinate D-ribonucleoside:orthophosphate ribosyltransferase | Phosphate + Nicotinate D-ribonucleoside ⇌ Niacin + Ribose 1-phosphate | cytosol | 2.4.2.1 | - | -
rxn01646: N-Ribosylnicotinamide:orthophosphate ribosyltransferase | Phosphate + N-Ribosylnicotinamide ⇌ Nicotinamide + Ribose 1-phosphate | cytosol | 2.4.2.1 | - | -
rxn02155: ATP:nicotinamide-nucleotide adenylyltransferase | ATP + Nicotinate ribonucleotide ⇌ PPi + Deamido-NAD | cytosol | 2.7.7.1, 2.7.7.18 | - | -
rxn00138: Deamino-NAD+:ammonia ligase (AMP-forming) | ATP + NH3 + Deamido-NAD → NAD + PPi + AMP | cytosol | 6.3.1.5 | - | -
rxn00190: Deamido-NAD+:L-glutamine amido-ligase (AMP-forming) | H2O + ATP + L-Glutamine + Deamido-NAD → NAD + PPi + AMP + L-Glutamate | cytosol | 6.3.5.1 | - | -
rxn02154: Deamino-NAD+ nucleotidohydrolase | H2O + Deamido-NAD → AMP + Nicotinate ribonucleotide | cytosol | 3.6.1.9, 3.6.1.22 | - | -
rxn02400: Nicotinate D-ribonucleotide phosphohydrolase | H2O + Nicotinate ribonucleotide → Phosphate + H+ + Nicotinate D-ribonucleoside | cytosol | 3.1.3.5 | - | -
rxn01670: Nicotinamide ribonucleotide phosphohydrolase | H2O + Nicotinamide ribonucleotide → Phosphate + H+ + N-Ribosylnicotinamide | cytosol | 3.1.3.5 | - | -
rxn00942: N-Ribosylnicotinamide ribohydrolase | H2O + N-Ribosylnicotinamide → H+ + D-Ribose + Nicotinamide | cytosol | 3.2.2.1 | - | -
rxn00077: ATP:NAD+ 2'-phosphotransferase | ATP + NAD → NADP + ADP | cytosol | 2.7.1.23 | - | -
rxn00338: L-aspartate oxidase | O2 + L-Aspartate → H2O2 + H+ + Iminoaspartate | cytosol | 1.4.3.16 | - | -
rxn02988: quinolinate synthase | Glycerone-phosphate + Iminoaspartate → 2 H2O + Phosphate + H+ + Quinolinate | cytosol | 2.5.1.72 | - | -